# Vesicle trafficking > post-Golgi trafficking > target membrane fusion > membrane fusion complexes > Qbc-type SNARE components > SNAP25-group component

Organism: Sorghum bicolor
Source: MapMan bin assignment (PLAZA 5.0)

Genes assigned to this bin (3):
- LOC110432835 (SNAP25 homologous protein SNAP33-like)
- LOC8054205 (SNAP25 homologous protein SNAP33)
- LOC8058636 (SNAP25 homologous protein SNAP33)

Identifier: 22.3.5.1.3.1
Parent bin: Vesicle trafficking > post-Golgi trafficking > target membrane fusion > membrane fusion complexes > Qbc-type SNARE components
